Organism: Dianthus caryophyllus
Source: CarnationCyc enzyme list, placed on PMN pathways by enzyme name (computationally predicted pathway/genome database)

Steps:
1. a very-long-chain fatty acyl-CoA + NADPH + H+ => a very-long-chain fatty aldehyde + coenzyme A + NADP+ (EC 1.2.1)
   no enzyme is linked to this step in the database
2. a very-long-chain fatty aldehyde => an alkane + carbon monoxide (EC 4.1.99.5)
   enzyme: fatty aldehyde decarbonylase, encoded by DCA1735, DCA19062, DCA19142, DCA38407, DCA23663, DCA15008, DCA4305
3. an alkane => a secondary alcohol
   enzyme: midchain alkane hydroxylase, encoded by DCA54294, DCA30309, DCA16740
4. a secondary alcohol + an oxidized electron carrier => a ketone + a reduced two electron carrier (EC 1.1.99)
   no enzyme is linked to this step in the database
5. a very-long-chain fatty acyl-CoA + 2 NADPH + 2 H+ => a very-long-chain fatty alcohol + 2 NADP+ + coenzyme A (EC 1.2.1)
   no enzyme is linked to this step in the database
6. a very-long-chain fatty alcohol + a long-chain fatty acyl-CoA => a wax ester + coenzyme A (EC 2.3.1.75)
   no enzyme is linked to this step in the database

Genes (10): DCA1735, DCA19062, DCA19142, DCA38407, DCA23663, DCA15008, DCA4305, DCA54294, DCA30309, DCA16740

Pathway name: cuticular wax biosynthesis

Identifier: PWY-282
Pathway class: Epidermal Structures; Fatty Acid and Lipid Biosynthesis
Linked pathways: a very-long-chain fatty acyl-CoA -> very long chain fatty acid biosynthesis I
Evidence in the reference record: experimental
References: PMID 10330468, 16980563, 18621978, 17905869

Summary (from the reference record of this pathway):
Above-ground epidermal surfaces of vascular plants are covered by a lipophilic layer known as the cuticle. Plant cuticles are composed of cutin (cutin biosynthesis) and cuticular wax. The major components of cuticular wax are very long chain fatty acids (chain length is greater than 18 carbon) and very long chain fatty acid derived aldehydes, alkanes, secondary alcohols, ketones, primary alcohols, and wax esters. The composition of cuticular wax varies among species and even within species in different tissues and at different developmental stages.
